L-phenylalanine biosynthesis in Aquipluma nitroreducens

Class: Amino-acid biosynthesis. Proteins placed by automatic annotation (unreviewed entries).

Sub-pathway: phenylpyruvate from prephenate
Step 1 of 1: prephenate dehydratase (EC 4.2.1.51). Genes: AQPE_1669 (A0A5K7S7H2)
  prephenate + H(+) = 3-phenylpyruvate + CO2 + H2O [RHEA:21648]
